Organism: Beta vulgaris subsp. vulgaris
Source: MapMan bin assignment (MapMan store resource 534)

Component SecA1 (1):
bv5_122730_rzjg

Component SecY1 (1):
bv8_192340_gejc

Component SecE1 (1):
bv5_124050_iyue

MapMan bin: Protein translocation > chloroplast > thylakoid membrane Sec1 translocation system
Identifier: 23.1.5
Parent bin: Protein translocation > chloroplast
Child terms with annotated genes: Protein translocation > chloroplast > thylakoid membrane Sec1 translocation system > component SecA1 (1); Protein translocation > chloroplast > thylakoid membrane Sec1 translocation system > component SecY1 (1); Protein translocation > chloroplast > thylakoid membrane Sec1 translocation system > component SecE1 (1)
